Organism: Rhinolophus ferrumequinum. Proteins placed by automatic annotation (unreviewed entries).

Sub-pathway: 5,6,7,8-tetrahydrofolate from 7,8-dihydrofolate
Step 1 of 1: dihydrofolate reductase (EC 1.5.1.3). Genes: DHFR (A0A671FUD2)
  (6S)-5,6,7,8-tetrahydrofolate + NADP(+) = 7,8-dihydrofolate + NADPH + H(+) [RHEA:15009]

Pathway: tetrahydrofolate biosynthesis (cofactor biosynthesis) in Rhinolophus ferrumequinum.
